LOC107816356 targets (part 2 of 2)
Nicotiana tabacum, PlantRegMap

Genes with the motif in their promoter, continued:
LOC107796592, LOC107796597, LOC107796604, LOC107796621, LOC107796653, LOC107796657, LOC107796682, LOC107796694, LOC107796714, LOC107796729, LOC107796731, LOC107796742, LOC107796746, LOC107796749, LOC107796751, LOC107796761, LOC107796781, LOC107796790, LOC107796792, LOC107796816, LOC107796829, LOC107796859, LOC107796934, LOC107797012, LOC107797029,
LOC107797047, LOC107797080, LOC107797088, LOC107797108, LOC107797141, LOC107797187, LOC107797247, LOC107797259, LOC107797267, LOC107797288, LOC107797290, LOC107797315, LOC107797318, LOC107797363, LOC107797404, LOC107797488, LOC107797496, LOC107797499, LOC107797578, LOC107797596, LOC107797664, LOC107797692, LOC107797693, LOC107797708, LOC107797716,
LOC107797779, LOC107797841, LOC107797848, LOC107797866, LOC107797915, LOC107797942, LOC107797946, LOC107798027, LOC107798078, LOC107798079, LOC107798117, LOC107798118, LOC107798173, LOC107798235, LOC107798239, LOC107798247, LOC107798329, LOC107798330, LOC107798357, LOC107798381, LOC107798386, LOC107798454, LOC107798460, LOC107798500, LOC107798537,
LOC107798550, LOC107798568, LOC107798625, LOC107798643, LOC107798659, LOC107798731, LOC107798739, LOC107798778, LOC107798808, LOC107798837, LOC107798838, LOC107798871, LOC107798880, LOC107798910, LOC107798947, LOC107798967, LOC107798974, LOC107798975, LOC107798987, LOC107799006, LOC107799047, LOC107799049, LOC107799125, LOC107799146, LOC107799184,
LOC107799213, LOC107799226, LOC107799227, LOC107799339, LOC107799350, LOC107799356, LOC107799375, LOC107799385, LOC107799392, LOC107799397, LOC107799441, LOC107799459, LOC107799469, LOC107799554, LOC107799562, LOC107799581, LOC107799593, LOC107799705, LOC107799737, LOC107799742, LOC107799773, LOC107799795, LOC107799835, LOC107799879, LOC107799904,
LOC107799923, LOC107799924, LOC107799949, LOC107799964, LOC107799975, LOC107799987, LOC107799995, LOC107800002, LOC107800013, LOC107800076, LOC107800116, LOC107800128, LOC107800140, LOC107800153, LOC107800239, LOC107800274, LOC107800293, LOC107800346, LOC107800386, LOC107800406, LOC107800443, LOC107800447, LOC107800483, LOC107800523, LOC107800594,
LOC107800609, LOC107800619, LOC107800623, LOC107800637, LOC107800640, LOC107800674, LOC107800684, LOC107800703, LOC107800704, LOC107800709, LOC107800738, LOC107800745, LOC107800754, LOC107800839, LOC107800879, LOC107800882, LOC107800909, LOC107800923, LOC107800936, LOC107800968, LOC107800985, LOC107800988, LOC107801006, LOC107801011, LOC107801045,
LOC107801056, LOC107801098, LOC107801109, LOC107801111, LOC107801132, LOC107801140, LOC107801163, LOC107801189, LOC107801199, LOC107801215, LOC107801218, LOC107801282, LOC107801293, LOC107801302, LOC107801353, LOC107801356, LOC107801446, LOC107801529, LOC107801532, LOC107801615, LOC107801630, LOC107801714, LOC107801757, LOC107801775, LOC107801780,
LOC107801790, LOC107801816, LOC107801850, LOC107801879, LOC107801881, LOC107801900, LOC107801914, LOC107801952, LOC107802022, LOC107802024, LOC107802075, LOC107802077, LOC107802091, LOC107802157, LOC107802214, LOC107802232, LOC107802261, LOC107802275, LOC107802329, LOC107802358, LOC107802372, LOC107802399, LOC107802426, LOC107802445, LOC107802452,
LOC107802500, LOC107802504, LOC107802512, LOC107802514, LOC107802586, LOC107802588, LOC107802590, LOC107802650, LOC107802665, LOC107802668, LOC107802673, LOC107802723, LOC107802755, LOC107802770, LOC107802776, LOC107802854, LOC107802858, LOC107803001, LOC107803034, LOC107803127, LOC107803165, LOC107803169, LOC107803236, LOC107803251, LOC107803254,
LOC107803256, LOC107803262, LOC107803284, LOC107803291, LOC107803348, LOC107803423, LOC107803457, LOC107803463, LOC107803504, LOC107803525, LOC107803544, LOC107803574, LOC107803593, LOC107803623, LOC107803667, LOC107803751, LOC107803812, LOC107803830, LOC107803874, LOC107803877, LOC107803939, LOC107804021, LOC107804037, LOC107804084, LOC107804091,
LOC107804177, LOC107804186, LOC107804216, LOC107804220, LOC107804353, LOC107804391, LOC107804396, LOC107804428, LOC107804456, LOC107804513, LOC107804547, LOC107804549, LOC107804597, LOC107804660, LOC107804708, LOC107804710, LOC107804717, LOC107804737, LOC107804755, LOC107804833, LOC107804884, LOC107804898, LOC107804912, LOC107804951, LOC107804956,
LOC107804960, LOC107804975, LOC107804979, LOC107804981, LOC107804988, LOC107804993, LOC107805027, LOC107805035, LOC107805047, LOC107805061, LOC107805072, LOC107805096, LOC107805103, LOC107805108, LOC107805158, LOC107805182, LOC107805185, LOC107805233, LOC107805253, LOC107805298, LOC107805340, LOC107805365, LOC107805430, LOC107805433, LOC107805451,
LOC107805465, LOC107805508, LOC107805542, LOC107805584, LOC107805621, LOC107805646, LOC107805678, LOC107805732, LOC107805740, LOC107805765, LOC107805768, LOC107805769, LOC107805793, LOC107805798, LOC107805805, LOC107805848, LOC107805885, LOC107805888, LOC107805907, LOC107805912, LOC107805938, LOC107805966, LOC107805993, LOC107806010, LOC107806026,
LOC107806063, LOC107806072, LOC107806080, LOC107806099, LOC107806132, LOC107806189, LOC107806226, LOC107806261, LOC107806263, LOC107806289, LOC107806296, LOC107806297, LOC107806330, LOC107806344, LOC107806371, LOC107806390, LOC107806419, LOC107806420, LOC107806460, LOC107806478, LOC107806647, LOC107806668, LOC107806683, LOC107806684, LOC107806734,
LOC107806754, LOC107806758, LOC107806792, LOC107806808, LOC107806828, LOC107806833, LOC107806844, LOC107806854, LOC107806864, LOC107806886, LOC107806901, LOC107806919, LOC107806952, LOC107806965, LOC107807037, LOC107807052, LOC107807055, LOC107807170, LOC107807214, LOC107807219, LOC107807238, LOC107807270, LOC107807304, LOC107807305, LOC107807341,
LOC107807352, LOC107807364, LOC107807373, LOC107807378, LOC107807413, LOC107807415, LOC107807444, LOC107807465, LOC107807500, LOC107807550, LOC107807560, LOC107807576, LOC107807588, LOC107807616, LOC107807639, LOC107807713, LOC107807734, LOC107807758, LOC107807759, LOC107807770, LOC107807813, LOC107807815, LOC107807876, LOC107807893, LOC107807911,
LOC107807915, LOC107807944, LOC107808017, LOC107808130, LOC107808133, LOC107808175, LOC107808182, LOC107808208, LOC107808231, LOC107808234, LOC107808260, LOC107808267, LOC107808332, LOC107808334, LOC107808393, LOC107808398, LOC107808414, LOC107808418, LOC107808464, LOC107808495, LOC107808497, LOC107808498, LOC107808511, LOC107808550, LOC107808589,
LOC107808603, LOC107808702, LOC107808748, LOC107808756, LOC107808789, LOC107808792, LOC107808813, LOC107808841, LOC107808869, LOC107808879, LOC107808902, LOC107808971, LOC107809000, LOC107809023, LOC107809048, LOC107809098, LOC107809111, LOC107809121, LOC107809139, LOC107809274, LOC107809294, LOC107809295, LOC107809325, LOC107809337, LOC107809557,
LOC107809599, LOC107809687, LOC107809741, LOC107809785, LOC107809838, LOC107809849, LOC107809900, LOC107809905, LOC107809926, LOC107809937, LOC107809952, LOC107809985, LOC107809987, LOC107809988, LOC107810005, LOC107810019, LOC107810078, LOC107810149, LOC107810166, LOC107810182, LOC107810190, LOC107810225, LOC107810265, LOC107810317, LOC107810395,
LOC107810463, LOC107810473, LOC107810478, LOC107810486, LOC107810507, LOC107810557, LOC107810575, LOC107810598, LOC107810608, LOC107810655, LOC107810736, LOC107810845, LOC107810848, LOC107810858, LOC107810867, LOC107810872, LOC107810892, LOC107810895, LOC107810901, LOC107810989, LOC107810994, LOC107811001, LOC107811005, LOC107811009, LOC107811101,
LOC107811130, LOC107811131, LOC107811164, LOC107811165, LOC107811166, LOC107811187, LOC107811199, LOC107811230, LOC107811280, LOC107811302, LOC107811365, LOC107811369, LOC107811376, LOC107811387, LOC107811427, LOC107811531, LOC107811537, LOC107811555, LOC107811621, LOC107811654, LOC107811691, LOC107811698, LOC107811726, LOC107811750, LOC107811766,
LOC107811808, LOC107811822, LOC107811831, LOC107811871, LOC107811872, LOC107811874, LOC107811878, LOC107811888, LOC107811903, LOC107811942, LOC107811958, LOC107811967, LOC107812040, LOC107812095, LOC107812103, LOC107812136, LOC107812144, LOC107812168, LOC107812208, LOC107812228, LOC107812238, LOC107812259, LOC107812283, LOC107812306, LOC107812317,
LOC107812328, LOC107812335, LOC107812355, LOC107812365, LOC107812375, LOC107812382, LOC107812416, LOC107812431, LOC107812450, LOC107812453, LOC107812458, LOC107812468, LOC107812485, LOC107812521, LOC107812555, LOC107812568, LOC107812667, LOC107812686, LOC107812695, LOC107812717, LOC107812745, LOC107812751, LOC107812784, LOC107812797, LOC107812821,
LOC107812826, LOC107812900, LOC107812907, LOC107812910, LOC107812943, LOC107812973, LOC107812982, LOC107813013, LOC107813015, LOC107813019, LOC107813032, LOC107813063, LOC107813121, LOC107813126, LOC107813141, LOC107813151, LOC107813228, LOC107813234, LOC107813241, LOC107813250, LOC107813280, LOC107813300, LOC107813301, LOC107813322, LOC107813337,
LOC107813338, LOC107813351, LOC107813389, LOC107813406, LOC107813448, LOC107813452, LOC107813460, LOC107813501, LOC107813574, LOC107813615, LOC107813643, LOC107813717, LOC107813761, LOC107813763, LOC107813782, LOC107813791, LOC107813794, LOC107813836, LOC107813840, LOC107813855, LOC107813898, LOC107813902, LOC107813908, LOC107813920, LOC107813931,
LOC107813944, LOC107813958, LOC107814008, LOC107814054, LOC107814079, LOC107814100, LOC107814121, LOC107814140, LOC107814152, LOC107814193, LOC107814205, LOC107814231, LOC107814268, LOC107814269, LOC107814444, LOC107814480, LOC107814488, LOC107814491, LOC107814530, LOC107814644, LOC107814645, LOC107814710, LOC107814715, LOC107814734, LOC107814800,
LOC107814826, LOC107814887, LOC107814906, LOC107814923, LOC107814947, LOC107814986, LOC107815026, LOC107815064, LOC107815125, LOC107815158, LOC107815181, LOC107815211, LOC107815278, LOC107815285, LOC107815312, LOC107815316, LOC107815331, LOC107815375, LOC107815403, LOC107815410, LOC107815437, LOC107815456, LOC107815543, LOC107815580, LOC107815584,
LOC107815595, LOC107815665, LOC107815668, LOC107815680, LOC107815692, LOC107815704, LOC107815731, LOC107815735, LOC107815751, LOC107815755, LOC107815787, LOC107815797, LOC107815812, LOC107815825, LOC107815826, LOC107815828, LOC107815833, LOC107815839, LOC107815866, LOC107815888, LOC107815916, LOC107815961, LOC107815982, LOC107816017, LOC107816039,
LOC107816065, LOC107816077, LOC107816084, LOC107816122, LOC107816127, LOC107816142, LOC107816152, LOC107816260, LOC107816264, LOC107816275, LOC107816280, LOC107816300, LOC107816362, LOC107816393, LOC107816402, LOC107816428, LOC107816442, LOC107816548, LOC107816567, LOC107816583, LOC107816600, LOC107816611, LOC107816634, LOC107816639, LOC107816656,
LOC107816834, LOC107816865, LOC107816901, LOC107816903, LOC107816908, LOC107816932, LOC107817005, LOC107817024, LOC107817063, LOC107817089, LOC107817096, LOC107817131, LOC107817156, LOC107817318, LOC107817393, LOC107817399, LOC107817431, LOC107817433, LOC107817437, LOC107817438, LOC107817458, LOC107817545, LOC107817596, LOC107817660, LOC107817683,
LOC107817685, LOC107817689, LOC107817703, LOC107817704, LOC107817737, LOC107817753, LOC107817760, LOC107817774, LOC107817793, LOC107817796, LOC107817816, LOC107817818, LOC107817819, LOC107817820, LOC107817842, LOC107817853, LOC107817885, LOC107817995, LOC107818049, LOC107818058, LOC107818113, LOC107818130, LOC107818143, LOC107818180, LOC107818214,
LOC107818267, LOC107818281, LOC107818303, LOC107818310, LOC107818335, LOC107818437, LOC107818438, LOC107818450, LOC107818536, LOC107818546, LOC107818596, LOC107818623, LOC107818630, LOC107818771, LOC107818807, LOC107818835, LOC107818877, LOC107818888, LOC107819001, LOC107819014, LOC107819016, LOC107819029, LOC107819068, LOC107819106, LOC107819109,
LOC107819158, LOC107819174, LOC107819183, LOC107819224, LOC107819226, LOC107819330, LOC107819375, LOC107819394, LOC107819402, LOC107819459, LOC107819547, LOC107819593, LOC107819611, LOC107819669, LOC107819738, LOC107819791, LOC107819795, LOC107819798, LOC107819832, LOC107819841, LOC107819855, LOC107819895, LOC107819906, LOC107819962, LOC107819965,
LOC107819976, LOC107820021, LOC107820031, LOC107820046, LOC107820049, LOC107820065, LOC107820085, LOC107820090, LOC107820120, LOC107820164, LOC107820181, LOC107820193, LOC107820194, LOC107820209, LOC107820232, LOC107820238, LOC107820288, LOC107820310, LOC107820365, LOC107820401, LOC107820405, LOC107820408, LOC107820471, LOC107820486, LOC107820500,
LOC107820540, LOC107820549, LOC107820572, LOC107820574, LOC107820593, LOC107820595, LOC107820615, LOC107820619, LOC107820681, LOC107820709, LOC107820721, LOC107820732, LOC107820745, LOC107820797, LOC107820826, LOC107820836, LOC107820871, LOC107820889, LOC107820908, LOC107820914, LOC107820916, LOC107820942, LOC107820987, LOC107821000, LOC107821005,
LOC107821028, LOC107821029, LOC107821049, LOC107821081, LOC107821161, LOC107821165, LOC107821172, LOC107821174, LOC107821191, LOC107821210, LOC107821277, LOC107821304, LOC107821312, LOC107821336, LOC107821359, LOC107821372, LOC107821446, LOC107821450, LOC107821487, LOC107821500, LOC107821504, LOC107821507, LOC107821515, LOC107821534, LOC107821540,
LOC107821555, LOC107821559, LOC107821611, LOC107821621, LOC107821626, LOC107821638, LOC107821668, LOC107821740, LOC107821752, LOC107821781, LOC107821869, LOC107821892, LOC107821920, LOC107821945, LOC107822001, LOC107822028, LOC107822032, LOC107822048, LOC107822059, LOC107822085, LOC107822127, LOC107822205, LOC107822237, LOC107822260, LOC107822263,
LOC107822318, LOC107822373, LOC107822382, LOC107822394, LOC107822407, LOC107822444, LOC107822498, LOC107822509, LOC107822581, LOC107822590, LOC107822621, LOC107822634, LOC107822660, LOC107822682, LOC107822684, LOC107822704, LOC107822720, LOC107822738, LOC107822772, LOC107822804, LOC107822857, LOC107822906, LOC107822929, LOC107822977, LOC107822994,
LOC107823077, LOC107823091, LOC107823111, LOC107823140, LOC107823150, LOC107823164, LOC107823171, LOC107823188, LOC107823259, LOC107823366, LOC107823367, LOC107823389, LOC107823398, LOC107823409, LOC107823529, LOC107823589, LOC107823592, LOC107823609, LOC107823632, LOC107823645, LOC107823714, LOC107823760, LOC107823807, LOC107823837, LOC107823840,
LOC107823865, LOC107823869, LOC107823874, LOC107823892, LOC107823903, LOC107823949, LOC107824009, LOC107824010, LOC107824070, LOC107824112, LOC107824222, LOC107824225, LOC107824236, LOC107824257, LOC107824273, LOC107824348, LOC107824384, LOC107824399, LOC107824405, LOC107824464, LOC107824465, LOC107824479, LOC107824511, LOC107824572, LOC107824610,
LOC107824714, LOC107824721, LOC107824732, LOC107824754, LOC107824768, LOC107824798, LOC107824822, LOC107824841, LOC107824864, LOC107824867, LOC107824880, LOC107824883, LOC107824893, LOC107824910, LOC107824936, LOC107824958, LOC107824988, LOC107825002, LOC107825043, LOC107825068, LOC107825070, LOC107825105, LOC107825110, LOC107825118, LOC107825125,
LOC107825128, LOC107825174, LOC107825189, LOC107825231, LOC107825232, LOC107825258, LOC107825298, LOC107825314, LOC107825359, LOC107825376, LOC107825383, LOC107825428, LOC107825454, LOC107825462, LOC107825476, LOC107825496, LOC107825515, LOC107825520, LOC107825531, LOC107825536, LOC107825539, LOC107825561, LOC107825569, LOC107825588, LOC107825604,
LOC107825622, LOC107825644, LOC107825649, LOC107825650, LOC107825698, LOC107825712, LOC107825743, LOC107825749, LOC107825807, LOC107825864, LOC107825892, LOC107825986, LOC107825994, LOC107826016, LOC107826057, LOC107826099, LOC107826101, LOC107826202, LOC107826262, LOC107826264, LOC107826267, LOC107826283, LOC107826318, LOC107826319, LOC107826327,
LOC107826329, LOC107826368, LOC107826379, LOC107826390, LOC107826409, LOC107826432, LOC107826445, LOC107826481, LOC107826484, LOC107826493, LOC107826517, LOC107826541, LOC107826551, LOC107826561, LOC107826567, LOC107826569, LOC107826587, LOC107826667, LOC107826682, LOC107826698, LOC107826719, LOC107826735, LOC107826832, LOC107826853, LOC107826875,
LOC107826916, LOC107826918, LOC107826927, LOC107826945, LOC107826946, LOC107826961, LOC107827026, LOC107827037, LOC107827121, LOC107827252, LOC107827285, LOC107827336, LOC107827358, LOC107827378, LOC107827381, LOC107827386, LOC107827416, LOC107827420, LOC107827485, LOC107827488, LOC107827504, LOC107827511, LOC107827529, LOC107827596, LOC107827624,
LOC107827646, LOC107827688, LOC107827695, LOC107827769, LOC107827782, LOC107827816, LOC107827820, LOC107827821, LOC107827823, LOC107827833, LOC107827848, LOC107827869, LOC107827892, LOC107827938, LOC107827962, LOC107827970, LOC107827985, LOC107828006, LOC107828033, LOC107828037, LOC107828081, LOC107828108, LOC107828116, LOC107828146, LOC107828155,
LOC107828188, LOC107828223, LOC107828233, LOC107828234, LOC107828266, LOC107828287, LOC107828303, LOC107828330, LOC107828399, LOC107828405, LOC107828407, LOC107828412, LOC107828505, LOC107828511, LOC107828516, LOC107828535, LOC107828548, LOC107828556, LOC107828573, LOC107828606, LOC107828633, LOC107828635, LOC107828641, LOC107828764, LOC107828766,
LOC107828777, LOC107828795, LOC107828845, LOC107828848, LOC107828891, LOC107828893, LOC107828915, LOC107828936, LOC107829008, LOC107829043, LOC107829054, LOC107829069, LOC107829081, LOC107829089, LOC107829164, LOC107829197, LOC107829205, LOC107829210, LOC107829220, LOC107829234, LOC107829238, LOC107829260, LOC107829263, LOC107829287, LOC107829307,
LOC107829362, LOC107829365, LOC107829376, LOC107829428, LOC107829460, LOC107829512, LOC107829514, LOC107829538, LOC107829542, LOC107829549, LOC107829552, LOC107829553, LOC107829554, LOC107829563, LOC107829601, LOC107829671, LOC107829676, LOC107829711, LOC107829714, LOC107829813, LOC107829817, LOC107829833, LOC107829857, LOC107829887, LOC107829911,
LOC107829954, LOC107830020, LOC107830028, LOC107830052, LOC107830080, LOC107830086, LOC107830095, LOC107830175, LOC107830185, LOC107830190, LOC107830195, LOC107830216, LOC107830222, LOC107830230, LOC107830242, LOC107830248, LOC107830255, LOC107830263, LOC107830275, LOC107830298, LOC107830316, LOC107830332, LOC107830359, LOC107830368, LOC107830393,
LOC107830400, LOC107830438, LOC107830540, LOC107830578, LOC107830631, LOC107830643, LOC107830678, LOC107830685, LOC107830704, LOC107830705, LOC107830744, LOC107830759, LOC107830761, LOC107830769, LOC107830800, LOC107830834, LOC107830835, LOC107830836, LOC107830915, LOC107830945, LOC107831004, LOC107831047, LOC107831064, LOC107831091, LOC107831094,
LOC107831129, LOC107831153, LOC107831194, LOC107831220, LOC107831252, LOC107831296, LOC107831364, LOC107831365, LOC107831473, LOC107831486, LOC107831493, LOC107831509, LOC107831513, LOC107831521, LOC107831569, LOC107831570, LOC107831573, LOC107831580, LOC107831583, LOC107831585, LOC107831619, LOC107831620, LOC107831646, LOC107831668, LOC107831675,
LOC107831716, LOC107831730, LOC107831785, LOC107831826, LOC107831855, LOC107831876, LOC107831913, LOC107831956, LOC107831957, LOC107831973, LOC107831988, LOC107832001, LOC107832052, LOC107832069, LOC107832090, LOC107832104, LOC107832135, LOC107832143, LOC107832152, LOC107832168, LOC107832219, LOC107832249, LOC107832297, LOC107832318, LOC107832335,
LOC107832379, LOC107832401, LOC107832402, LOC107832462, LOC107832467, LOC107832469, LOC107832470, LOC107832482, LOC107832484, LOC107832489, LOC107832554, LOC107832634, LOC107832709, LOC107832742, LOC107832755, LOC107832770, LOC107832805, LOC107832848, nad4L, nad5, nad7, NitaCp076, NitaCp092, NitaCr105, NitaCr106,
NitaCr107, NitaCr110, NitaCr111, NitaCr112, orf102a, orf103e, orf109c, orf111b, orf119a, orf119c, orf121b, orf131b, orf161, orf162, orf239, orf274, rpl22, rpoA, rps19, TRNAA-AGC, TRNAA-UGC, TRNAD-GUC, TRNAE-CUC, TRNAE-UUC, TRNAG-GCC,
TRNAG-UCC, TRNAH-GUG, TRNAI-AAU, TRNAK-CUU, TRNAK-UUU, TRNAL-AAG, TRNAL-CAA, TRNAL-UAA, TRNAL-UAG, TRNAM-CAU, TRNAN-GUU, TRNAP-AGG, TRNAQ-UUG, TRNAR-CCU, TRNAR-UCG, TRNAS-AGA, TRNAT-UGU, TRNAV-AAC, trnC(gca), trnE(uuc), trnG(gcc), trnQ(uug)
